Photosynthesis > photophosphorylation > photosystem II > photosynthetic acclimation > non-photochemical quenching (NPQ) > qE/qZ-type quenching > xanthophyll cycle
Saccharum spontaneum, MapMan bin assignment (PLAZA 5.0)

Identifier: 1.1.1.5.3.1.2
Parent bin: Photosynthesis > photophosphorylation > photosystem II > photosynthetic acclimation > non-photochemical quenching (NPQ) > qE/qZ-type quenching
Child terms with annotated genes: Photosynthesis > photophosphorylation > photosystem II > photosynthetic acclimation > non-photochemical quenching (NPQ) > qE/qZ-type quenching > xanthophyll cycle > violaxanthin de-epoxidase (VDE) (3); Photosynthesis > photophosphorylation > photosystem II > photosynthetic acclimation > non-photochemical quenching (NPQ) > qE/qZ-type quenching > xanthophyll cycle > zeaxanthin epoxidase (ZEP) (3)

Photosynthesis > photophosphorylation > photosystem II > photosynthetic acclimation > non-photochemical quenching (NPQ) > qE/qZ-type quenching > xanthophyll cycle > violaxanthin de-epoxidase (VDE) (3):
Sspon.05G0013040-1A, Sspon.05G0013040-2C, Sspon.05G0013040-3D

Photosynthesis > photophosphorylation > photosystem II > photosynthetic acclimation > non-photochemical quenching (NPQ) > qE/qZ-type quenching > xanthophyll cycle > zeaxanthin epoxidase (ZEP) (3):
- Sspon.05G0025550-1T
- Sspon.05G0025550-1B
- Sspon.05G0025550-2C
